Auxin signalling

Organism: Oryza officinalis
Source: Plant Reactome R-OOF-5608118; GO: auxin-activated signaling pathway (GO:0009734)

Inferred computationally, by protein orthology, from the curated rice pathway; names of forms and residue numbers follow that pathway's proteins.

Part of: Hormone signaling, transport, and metabolism; Regulation of seed size

Steps (the source gives no order; links and order are inferred where one step's product is used by another):

(1) IAA efflux into nucleus
Equation: PIN/IAA [cytosol] -> IAA [nucleoplasm]
Where:
  PIN/IAA = complex of Homologues of PIN 1 (LOC_OS02G50960), IAA
  Homologues of PIN 1 (LOC_OS02G50960) = any of OfLcomp5954_c0_seq2, OfLcomp12740_c0_seq1
  IAA = indole-3-acetic acid
Followed by: step 2

(2) TIRI-IAA-AUX/IAA interaction (Auxin binds TIR1 and Aux/IAA)
Equation: IAA + AUX/IAA protein + TIR1/AFB like -> TIR1-IAA-AUX/IAA complex
Compartment: nucleoplasm
Where:
  AUX/IAA protein = any of Homologues of IAA/AUX (LOC_Os08g01780), Homologues of IAA/AUX (LOC_Os06g22870), OfLcomp5815_c0_seq1, Homologues of OsIAA11, Homologues of OsIAA18 - Auxin-responsive Aux/IAA gene family member (LOC_OS05G44810), Homologues of OsIAA19 - Auxin-responsive Aux/IAA gene family member (LOC_OS05G48590), Homologues of OsIAA4 - Auxin-responsive Aux/IAA gene family member (LOC_OS01G18360)
  Homologues of IAA/AUX (LOC_Os08g01780) = any of OfLcomp13828_c0_seq4, OfLcomp13828_c0_seq5, OfLcomp13828_c0_seq3, OfLcomp13828_c0_seq2
  Homologues of IAA/AUX (LOC_Os06g22870) = any of OfLcomp7836_c0_seq3, OfLcomp7836_c0_seq2, OfLcomp7836_c0_seq1, OfLcomp639770_c0_seq1
  Homologues of OsIAA11 = any of OfLcomp351028_c0_seq1, OfLcomp53_c1_seq3, OfLcomp91608_c0_seq1, OfLcomp619068_c0_seq1, OfLcomp53_c1_seq2
  Homologues of OsIAA18 - Auxin-responsive Aux/IAA gene family member (LOC_OS05G44810) = any of OfLcomp83180_c0_seq2, OfLcomp83180_c0_seq1, OfLcomp56710_c0_seq1
  Homologues of OsIAA19 - Auxin-responsive Aux/IAA gene family member (LOC_OS05G48590) = any of OfLcomp7836_c0_seq3, OfLcomp7836_c0_seq2, OfLcomp7836_c0_seq1, OfLcomp639770_c0_seq1
  Homologues of OsIAA4 - Auxin-responsive Aux/IAA gene family member (LOC_OS01G18360) = any of OfLcomp63257_c0_seq1, OfLcomp320865_c0_seq1
  TIR1/AFB like = any of Homologues of AFB like (LOC_Os03g08850), Homologues of TIR1
  Homologues of AFB like (LOC_Os03g08850) = any of OfLcomp9706_c0_seq3, OfLcomp9706_c0_seq4
  Homologues of TIR1 = any of OfLcomp9706_c0_seq5, OfLcomp25409_c0_seq1, OfLcomp5820_c0_seq2, OfLcomp9706_c0_seq6, OfLcomp9706_c0_seq2, OfLcomp5820_c0_seq1, OfLcomp21518_c0_seq1, OfLcomp9706_c0_seq1
  TIR1-IAA-AUX/IAA complex = complex of AUX/IAA protein, TIR1/AFB like, IAA
Followed by: step 3

(3) Ubiquitination and degradation of AUX/IAA
Inputs: TIR1-IAA-AUX/IAA complex
Compartment: nucleoplasm

(4) ARF inactivation by AUX/IAA
Equation: ARF + AUX/IAA protein -> AUX/IAA-ARF complex
Compartment: nucleoplasm
Where:
  ARF = any of Homologues of ARF (LOC_Os11g32110), Homologues of ARF (LOC_Os10g33940), OfLcomp3382_c0_seq6, Homologues of ARF (LOC_Os06g46410), Homologues of ARF (LOC_Os06g09660), Homologues of ARF15, OfLcomp152833_c0_seq1, Homologues of auxin response factor (LOC_OS01G70270), Homologues of auxin response factor 7 (LOC_OS02G35140)
  Homologues of ARF (LOC_Os11g32110) = any of OfLcomp5986_c0_seq2, OfLcomp4542_c0_seq1, OfLcomp5986_c0_seq1
  Homologues of ARF (LOC_Os10g33940) = any of OfLcomp3382_c0_seq2, OfLcomp3382_c0_seq5, OfLcomp3382_c0_seq4, OfLcomp3382_c0_seq3, OfLcomp3382_c0_seq1
  Homologues of ARF (LOC_Os06g46410) = any of OfLcomp13460_c0_seq1, OfLcomp11454_c0_seq1
  Homologues of ARF (LOC_Os06g09660) = any of OfLcomp296701_c0_seq1, OfLcomp46481_c1_seq5, OfLcomp59736_c0_seq1, OfLcomp29184_c1_seq2, OfLcomp29184_c1_seq1, OfLcomp121525_c0_seq2, OfLcomp46481_c1_seq1, OfLcomp46481_c1_seq4, OfLcomp60485_c0_seq1, OfLcomp633_c0_seq1, OfLcomp60485_c0_seq2, OfLcomp46481_c1_seq6, OfLcomp633_c0_seq2, OfLcomp46481_c1_seq2, OfLcomp46481_c1_seq3, OfLcomp121525_c0_seq1
  Homologues of ARF15 = any of OfLcomp30650_c0_seq1, OfLcomp7969_c0_seq1, OfLcomp7969_c0_seq2
  Homologues of auxin response factor (LOC_OS01G70270) = any of OfLcomp5986_c0_seq2, OfLcomp4542_c0_seq1, OfLcomp5986_c0_seq1
  Homologues of auxin response factor 7 (LOC_OS02G35140) = any of OfLcomp3170_c1_seq17, OfLcomp14499_c0_seq1, OfLcomp3170_c1_seq104, OfLcomp3170_c1_seq71, OfLcomp5642_c0_seq1, OfLcomp3170_c1_seq14, OfLcomp3170_c1_seq110
  AUX/IAA-ARF complex = complex of ARF, AUX/IAA protein

(5) ROP activation
Equation: ROP-GDP (LOC_Os02g02840-GDP) -> ROP-GTP (LOC_Os02g02840-GTP)
Compartment: cytosol
Activators (+): Homologues of SPK1 like (LOC_Os03g21080)
Where:
  ROP-GDP (LOC_Os02g02840-GDP) = complex of Homologues of ROP 6 like (LOC_Os02g02840), GDP
  Homologues of ROP 6 like (LOC_Os02g02840) = any of OfLcomp3593_c0_seq2, OfLcomp8350_c0_seq3, OfLcomp3593_c0_seq1, OfLcomp3593_c0_seq3
  ROP-GTP (LOC_Os02g02840-GTP) = complex of Homologues of ROP 6 like (LOC_Os02g02840), GTP
  Homologues of SPK1 like (LOC_Os03g21080) = any of OfLcomp27178_c0_seq1, OfLcomp27178_c0_seq2, OfLcomp304161_c0_seq1

(6) Clathrin-mediated endocytosis of PIN protein
Equation: Homologues of PIN 1 (LOC_OS02G50960) [plasma membrane] -> Homologues of PIN 1 (LOC_OS02G50960) [endosome]

Participating genes (76): OfLcomp11454_c0_seq1, OfLcomp121525_c0_seq1, OfLcomp121525_c0_seq2, OfLcomp12740_c0_seq1, OfLcomp13460_c0_seq1, OfLcomp13828_c0_seq2, OfLcomp13828_c0_seq3, OfLcomp13828_c0_seq4, OfLcomp13828_c0_seq5, OfLcomp14499_c0_seq1, OfLcomp152833_c0_seq1, OfLcomp21518_c0_seq1, OfLcomp25409_c0_seq1, OfLcomp27178_c0_seq1, OfLcomp27178_c0_seq2, OfLcomp29184_c1_seq1, OfLcomp29184_c1_seq2, OfLcomp296701_c0_seq1, OfLcomp304161_c0_seq1, OfLcomp30650_c0_seq1, OfLcomp3170_c1_seq104, OfLcomp3170_c1_seq110, OfLcomp3170_c1_seq14, OfLcomp3170_c1_seq17, OfLcomp3170_c1_seq71, OfLcomp320865_c0_seq1, OfLcomp3382_c0_seq1, OfLcomp3382_c0_seq2, OfLcomp3382_c0_seq3, OfLcomp3382_c0_seq4, OfLcomp3382_c0_seq5, OfLcomp3382_c0_seq6, OfLcomp351028_c0_seq1, OfLcomp3593_c0_seq1, OfLcomp3593_c0_seq2, OfLcomp3593_c0_seq3, OfLcomp4542_c0_seq1, OfLcomp46481_c1_seq1, OfLcomp46481_c1_seq2, OfLcomp46481_c1_seq3, OfLcomp46481_c1_seq4, OfLcomp46481_c1_seq5, OfLcomp46481_c1_seq6, OfLcomp53_c1_seq2, OfLcomp53_c1_seq3, OfLcomp5642_c0_seq1, OfLcomp56710_c0_seq1, OfLcomp5815_c0_seq1, OfLcomp5820_c0_seq1, OfLcomp5820_c0_seq2, OfLcomp5954_c0_seq2, OfLcomp59736_c0_seq1, OfLcomp5986_c0_seq1, OfLcomp5986_c0_seq2, OfLcomp60485_c0_seq1, OfLcomp60485_c0_seq2, OfLcomp619068_c0_seq1, OfLcomp63257_c0_seq1, OfLcomp633_c0_seq1, OfLcomp633_c0_seq2, OfLcomp639770_c0_seq1, OfLcomp7836_c0_seq1, OfLcomp7836_c0_seq2, OfLcomp7836_c0_seq3, OfLcomp7969_c0_seq1, OfLcomp7969_c0_seq2, OfLcomp83180_c0_seq1, OfLcomp83180_c0_seq2, OfLcomp8350_c0_seq3, OfLcomp91608_c0_seq1, OfLcomp9706_c0_seq1, OfLcomp9706_c0_seq2, OfLcomp9706_c0_seq3, OfLcomp9706_c0_seq4, OfLcomp9706_c0_seq5, OfLcomp9706_c0_seq6